Aminobenzoate degradation - Leucobacter muris
KEGG pathway leu00627
Organism: Leucobacter muris (Prokaryotes > Bacteria > Actinomycetota > Leucobacter)
Genes are placed on KEGG's reference pathway by orthology. The organism may not use every step.
Only part of this genome's gene assignments is listed here.
Class: Metabolism > Xenobiotics biodegradation and metabolism

## Reactions
- Crotonoyl-CoA => (S)-3-Hydroxybutanoyl-CoA. (S)-3-Hydroxybutanoyl-CoA <=> Crotonoyl-CoA + H2O (R03026, EC 4.2.1.17). Catalysed by enoyl-CoA hydratase: Leucomu_05505.
- Benzamide => Benzoate. Benzamide + H2O <=> Benzoate + Ammonia (R05590, EC 3.5.1.4). Catalysed by amidase: Leucomu_10350.
